Organism: Streptomyces vinaceus. Proteins placed by automatic annotation (unreviewed entries).

Sub-pathway: CoA from (R)-pantothenate
Step 1 of 5: pantothenate kinase (EC 2.7.1.33). Genes: coaX (CP980_15290, A0A5J6J8M1), coaA (CP980_13685, A0A5J6JEQ2)
  (R)-pantothenate + ATP = (R)-4'-phosphopantothenate + ADP + H(+) [RHEA:16373]
Step 3 of 5: phosphopantothenoylcysteine decarboxylase (EC 4.1.1.36); phosphopantothenate--cysteine ligase (CTP) (EC 6.3.2.5). Genes: coaBC (CP980_27405, A0A5J6JLE8)
  N-[(R)-4-phosphopantothenoyl]-L-cysteine + H(+) = (R)-4'-phosphopantetheine + CO2 [RHEA:16793]
  (R)-4'-phosphopantothenate + L-cysteine + CTP = N-[(R)-4-phosphopantothenoyl]-L-cysteine + CMP + diphosphate + H(+) [RHEA:19397]
Step 4 of 5: pantetheine-phosphate adenylyltransferase (EC 2.7.7.3). Genes: coaD (CP980_09600, A0A5J6J3A4)
  (R)-4'-phosphopantetheine + ATP + H(+) = 3'-dephospho-CoA + diphosphate [RHEA:19801]
Step 5 of 5: dephospho-CoA kinase (EC 2.7.1.24). Genes: coaE (CP980_25050, A0A5J6JH32)
  3'-dephospho-CoA + ATP = ADP + CoA + H(+) [RHEA:18245]

Pathway: coenzyme A biosynthesis (cofactor biosynthesis) in Streptomyces vinaceus.
